Glyoxylate cycle in Cryobacterium frigoriphilum

Class: Carbohydrate metabolism. Proteins placed by automatic annotation (unreviewed entries).

Sub-pathway: (S)-malate from isocitrate
Step 2 of 2: malate synthase (EC 2.3.3.9). Genes: aceB (E3T55_06455, A0A4R9A5X1), aceB (E3T55_03610, A0A4R9A957)
  glyoxylate + acetyl-CoA + H2O = (S)-malate + CoA + H(+) [RHEA:18181]
